AGORA2 Megamonas hypermegale ART12 1: Tryptophan metabolism
Organism: Megamonas hypermegale ART12 1
9 reactions and 15 genes.
Reactions are grouped by the subsystem they have in other AGORA2 strains.

reaction | equation | compartment | EC | gene rule | PMID
Acetyl Coenzyme A C-Acetyltransferase | 2 Acetyl-CoA <=> Acetoacetyl-CoA + CoA | cytoplasm | 2.3.1.9 | 657316.3.peg.1626 or 657316.3.peg.1626 | -
anthranilate synthase | chorismate + L-glutamine => anthranilate + L-glutamate + H+ + Pyruvate | cytoplasm | 4.1.3.27 | 657316.3.323_4.peg or 657316.3.325_1.peg | -
anthranilate phosphoribosyltransferase | anthranilate + 5-Phospho-alpha-D-ribose 1-diphosphate => Diphosphate + N-(5-Phospho-D-ribosyl)anthranilate | cytoplasm | 2.4.2.18 | 657316.3.321_5.peg or 657316.3.322_5.peg | -
tryptophan transaminase | 2-Oxoglutarate + L-tryptophan <=> L-glutamate + Indolepyruvate | cytoplasm | 2.6.1.27 | 657316.3.peg.1367 | -
anthranilate synthase 2 | chorismate + Ammonium => anthranilate + H2O + H+ + Pyruvate | cytoplasm | 4.1.3.27 | 657316.3.peg.323 and 657316.3.peg.325 | -
indole-3-glycerol-phosphate synthase | 1-(2-Carboxyphenylamino)-1-deoxy-D-ribulose 5-phosphate + H+ => C-(3-Indolyl)-glycerol 3-phosphate + CO2 + H2O | cytoplasm | 4.1.1.48 | 657316.3.319_9.peg or 657316.3.320_9.peg | -
tryptophan synthase (indoleglycerol phosphate) | C-(3-Indolyl)-glycerol 3-phosphate + L-serine => Glyceraldehyde 3-phosphate + H2O + L-tryptophan | cytoplasm | 4.2.1.20 | 657316.3.315_10.peg or 657316.3.316_11.peg or 657316.3.317_11.peg | -
tryptophan synthase (indoleglycerol phosphate) | C-(3-Indolyl)-glycerol 3-phosphate => Glyceraldehyde 3-phosphate + Indole | cytoplasm | 4.1.2.8, 4.2.1.20 | 657316.3.peg.315 and 657316.3.peg.317 | -
tryptophan synthase (indole) | Indole + L-serine => H2O + L-tryptophan | cytoplasm | 4.2.1.122, 4.2.1.20 | 657316.3.peg.315 and 657316.3.peg.317 | -